# Metabolism of xenobiotics by cytochrome P450 - Monodelphis domestica (gray short-tailed opossum)
KEGG pathway mdo00980
Organism: Monodelphis domestica (gray short-tailed opossum) (Eukaryotes > Animals > Mammals > Didelphimorphia)
Derived from the reference map by orthology, which does not show that the pathway is active here.
Class: Metabolism > Xenobiotics biodegradation and metabolism

[Reactions]
  Naphthalene => (1S,2R)-Naphthalene 1,2-oxide + (1R,2S)-Naphthalene 1,2-oxide. Naphthalene + NADPH + Oxygen + H+ <=> (1R,2S)-Naphthalene 1,2-oxide + NADP+ + H2O (R07000, EC 1.14.14.1, 1.14.14.-). Catalysed by cytochrome P450 family 1 subfamily A1: CYP1A1 (100029871); cytochrome P450 family 1 subfamily A2: 100029908; cytochrome P450 family 2 subfamily E1: 100015828; cytochrome P450 family 2 subfamily F: CYPIIF2 (100018790); cytochrome P450 family 2 subfamily S1: 100018994; cytochrome P450 family 2 subfamily B6: 100018958.
  (1R,2S)-Naphthalene 1,2-oxide => (1R)-Hydroxy-(2R)-glutathionyl-1,2-dihydronaphthalene. (1R,2S)-Naphthalene 1,2-oxide + Glutathione <=> (1R)-Hydroxy-(2R)-glutathionyl-1,2-dihydronaphthalene (R07002, EC 2.5.1.18). Catalysed by glutathione S-transferase: GSTM1 (100030124), GSTT2B (100016032), MGST1 (100011354), 100022188, 100014035, GSTA3 (100017050), GSTA4 (100017091), MGST3 (100012866), GSTM3 (100033072), 100022164, MGST2 (100027420), 100016934, GSTA3 (100017013), 100015886; prostaglandin-H2 D-isomerase / glutathione transferase: HPGDS (100016454), synthase; glutathione S-transferase kappa 1: GSTK1 (100011709), 103105104; glutathione S-transferase P: GSTP1 (100618766).
  (1R,2S)-Naphthalene 1,2-oxide => 1,2-Dihydronaphthalene-1,2-diol. (1R,2S)-Naphthalene 1,2-oxide + H2O <=> 1,2-Dihydronaphthalene-1,2-diol (R07013, EC 3.3.2.9). Catalysed by microsomal epoxide hydrolase: EPHX1 (100025778).
  1,2-Dihydronaphthalene-1,2-diol => Naphthalene-1,2-diol. 1,2-Dihydronaphthalene-1,2-diol + NADP+ <=> Naphthalene-1,2-diol + NADPH + H+ (R07015, EC 1.3.1.20). Catalysed by dihydrodiol dehydrogenase / D-xylose 1-dehydrogenase (NADP): DHDH (100030403).
  (1S,2R)-Naphthalene 1,2-oxide => (1R)-Glutathionyl-(2R)-hydroxy-1,2-dihydronaphthalene. (1S,2R)-Naphthalene 1,2-oxide + Glutathione <=> (1R)-Glutathionyl-(2R)-hydroxy-1,2-dihydronaphthalene (R07003, EC 2.5.1.18). Catalysed by glutathione S-transferase: GSTM1, GSTT2B, MGST1, 100022188, 100014035, GSTA3, GSTA4, MGST3, GSTM3, 100022164, MGST2, 100016934, 100015886; prostaglandin-H2 D-isomerase / glutathione transferase: HPGDS, synthase; glutathione S-transferase kappa 1: GSTK1, 103105104; glutathione S-transferase P: GSTP1.
  (1S,2R)-Naphthalene 1,2-oxide => (1S)-Hydroxy-(2S)-glutathionyl-1,2-dihydronaphthalene. (1S,2R)-Naphthalene 1,2-oxide + Glutathione <=> (1S)-Hydroxy-(2S)-glutathionyl-1,2-dihydronaphthalene (R07004, EC 2.5.1.18). Catalysed by glutathione S-transferase: GSTM1, GSTT2B, MGST1, 100022188, 100014035, GSTA3, GSTA4, MGST3, GSTM3, 100022164, MGST2, 100016934, 100015886; prostaglandin-H2 D-isomerase / glutathione transferase: HPGDS, synthase; glutathione S-transferase kappa 1: GSTK1, 103105104; glutathione S-transferase P: GSTP1.
  (1S,2R)-Naphthalene 1,2-oxide => 1,2-Dihydronaphthalene-1,2-diol. (1S,2R)-Naphthalene 1,2-oxide + H2O <=> 1,2-Dihydronaphthalene-1,2-diol (R07014, EC 3.3.2.9). Catalysed by microsomal epoxide hydrolase: EPHX1.
  Naphthalene => (1S,2R)-Naphthalene 1,2-oxide + (1R,2S)-Naphthalene 1,2-oxide. Naphthalene + NADPH + Oxygen + H+ <=> (1S,2R)-Naphthalene 1,2-oxide + NADP+ + H2O (R07001, EC 1.14.14.1, 1.14.14.-). Catalysed by cytochrome P450 family 1 subfamily A1: CYP1A1; cytochrome P450 family 1 subfamily A2: 100029908; cytochrome P450 family 2 subfamily E1: 100015828; cytochrome P450 family 2 subfamily F: CYPIIF2; cytochrome P450 family 2 subfamily S1: 100018994.
  1-Nitronaphthalene => 1-Nitronaphthalene-5,6-oxide + 1-Nitronaphthalene-7,8-oxide. 1-Nitronaphthalene + NADPH + Oxygen + H+ <=> 1-Nitronaphthalene-7,8-oxide + NADP+ + H2O (R07021, EC 1.14.14.1, 1.14.14.-). Catalysed by cytochrome P450 family 1 subfamily A1: CYP1A1; cytochrome P450 family 1 subfamily A2: 100029908; cytochrome P450 family 2 subfamily E1: 100015828.
  1-Nitronaphthalene-7,8-oxide => 1-Nitro-7-hydroxy-8-glutathionyl-7,8-dihydronaphthalene. 1-Nitronaphthalene-7,8-oxide + Glutathione <=> 1-Nitro-7-hydroxy-8-glutathionyl-7,8-dihydronaphthalene (R07023, EC 2.5.1.18). Catalysed by glutathione S-transferase: GSTM1, GSTT2B, MGST1, 100022188, 100014035, GSTA3, GSTA4, MGST3, GSTM3, 100022164, MGST2, 100016934, 100015886; prostaglandin-H2 D-isomerase / glutathione transferase: HPGDS, synthase; glutathione S-transferase kappa 1: GSTK1, 103105104; glutathione S-transferase P: GSTP1.
  1-Nitronaphthalene-7,8-oxide => 1-Nitro-7-glutathionyl-8-hydroxy-7,8-dihydronaphthalene. 1-Nitronaphthalene-7,8-oxide + Glutathione <=> 1-Nitro-7-glutathionyl-8-hydroxy-7,8-dihydronaphthalene (R07024, EC 2.5.1.18). Catalysed by glutathione S-transferase: GSTM1, GSTT2B, MGST1, 100022188, 100014035, GSTA3, GSTA4, MGST3, GSTM3, 100022164, MGST2, 100016934, 100015886; prostaglandin-H2 D-isomerase / glutathione transferase: HPGDS, synthase; glutathione S-transferase kappa 1: GSTK1, 103105104; glutathione S-transferase P: GSTP1.
  1-Nitronaphthalene-5,6-oxide => 1-Nitro-5-hydroxy-6-glutathionyl-5,6-dihydronaphthalene. 1-Nitronaphthalene-5,6-oxide + Glutathione <=> 1-Nitro-5-hydroxy-6-glutathionyl-5,6-dihydronaphthalene (R07025, EC 2.5.1.18). Catalysed by glutathione S-transferase: GSTM1, GSTT2B, MGST1, 100022188, 100014035, GSTA3, GSTA4, MGST3, GSTM3, 100022164, MGST2, 100016934, 100015886; prostaglandin-H2 D-isomerase / glutathione transferase: HPGDS, synthase; glutathione S-transferase kappa 1: GSTK1, 103105104; glutathione S-transferase P: GSTP1.
  1-Nitronaphthalene-5,6-oxide => 1-Nitro-5-glutathionyl-6-hydroxy-5,6-dihydronaphthalene. 1-Nitronaphthalene-5,6-oxide + Glutathione <=> 1-Nitro-5-glutathionyl-6-hydroxy-5,6-dihydronaphthalene (R07026, EC 2.5.1.18). Catalysed by glutathione S-transferase: GSTM1, GSTT2B, MGST1, 100022188, 100014035, GSTA3, GSTA4, MGST3, GSTM3, 100022164, MGST2, 100016934, 100015886; prostaglandin-H2 D-isomerase / glutathione transferase: HPGDS, synthase; glutathione S-transferase kappa 1: GSTK1, 103105104; glutathione S-transferase P: GSTP1.
  1-Nitronaphthalene-5,6-oxide => 1-Nitro-5,6-dihydroxy-dihydronaphthalene. 1-Nitronaphthalene-5,6-oxide + H2O <=> 1-Nitro-5,6-dihydroxy-dihydronaphthalene (R07027, EC 3.3.2.9). Catalysed by microsomal epoxide hydrolase: EPHX1.
  1-Nitronaphthalene => 1-Nitronaphthalene-5,6-oxide + 1-Nitronaphthalene-7,8-oxide. 1-Nitronaphthalene + NADPH + Oxygen + H+ <=> 1-Nitronaphthalene-5,6-oxide + NADP+ + H2O (R07022, EC 1.14.14.1, 1.14.14.-). Catalysed by cytochrome P450 family 1 subfamily A1: CYP1A1; cytochrome P450 family 1 subfamily A2: 100029908; cytochrome P450 family 2 subfamily E1: 100015828.
  Bromobenzene => Bromobenzene-3,4-oxide. Bromobenzene + NADPH + Oxygen + H+ <=> Bromobenzene-3,4-oxide + NADP+ + H2O (R07066, EC 1.14.14.-). Catalysed by cytochrome P450 family 2 subfamily E1: 100015828.
  Bromobenzene-3,4-oxide => 3,4-Dihydro-3-hydroxy-4-S-glutathionyl bromobenzene. Bromobenzene-3,4-oxide + Glutathione <=> 3,4-Dihydro-3-hydroxy-4-S-glutathionyl bromobenzene (R07069, EC 2.5.1.18). Catalysed by glutathione S-transferase: GSTM1, GSTT2B, MGST1, 100022188, 100014035, GSTA3, GSTA4, MGST3, GSTM3, 100022164, MGST2, 100016934, 100015886; prostaglandin-H2 D-isomerase / glutathione transferase: HPGDS, synthase; glutathione S-transferase kappa 1: GSTK1, 103105104; glutathione S-transferase P: GSTP1.
  Bromobenzene-3,4-oxide => Bromobenzene-3,4-dihydrodiol. Bromobenzene-3,4-oxide + H2O <=> Bromobenzene-3,4-dihydrodiol (R07071, EC 3.3.2.9). Catalysed by microsomal epoxide hydrolase: EPHX1.
  4-Bromophenol => 4-Bromophenol-2,3-epoxide. 4-Bromophenol + NADPH + Oxygen + H+ <=> 4-Bromophenol-2,3-epoxide + NADP+ + H2O (R07075, EC 1.14.14.-). Catalysed by cytochrome P450 family 2 subfamily E1: 100015828.
  Bromobenzene => Bromobenzene-2,3-oxide. Bromobenzene + NADPH + Oxygen + H+ <=> Bromobenzene-2,3-oxide + NADP+ + H2O (R07068, EC 1.14.14.-). Catalysed by cytochrome P450 family 2 subfamily E1: 100015828.
  Bromobenzene-2,3-oxide => 2,3-Dihydro-2-S-glutathionyl-3-hydroxy bromobenzene. Bromobenzene-2,3-oxide + Glutathione <=> 2,3-Dihydro-2-S-glutathionyl-3-hydroxy bromobenzene (R07070, EC 2.5.1.18). Catalysed by glutathione S-transferase: GSTM1, GSTT2B, MGST1, 100022188, 100014035, GSTA3, GSTA4, MGST3, GSTM3, 100022164, MGST2, 100016934, 100015886; prostaglandin-H2 D-isomerase / glutathione transferase: HPGDS, synthase; glutathione S-transferase kappa 1: GSTK1, 103105104; glutathione S-transferase P: GSTP1.
  Bromobenzene-2,3-oxide => Bromobenzene-2,3-dihydrodiol. Bromobenzene-2,3-oxide + H2O <=> Bromobenzene-2,3-dihydrodiol (R07072, EC 3.3.2.9). Catalysed by microsomal epoxide hydrolase: EPHX1.
  Benzo[a]pyrene => Benzo[a]pyrene-4,5-oxide + Benzo[a]pyrene-9,10-oxide + Benzo[a]pyrene-7,8-oxide. Benzo[a]pyrene + NADPH + Oxygen + H+ <=> Benzo[a]pyrene-9,10-oxide + NADP+ + H2O (R07079, EC 1.14.14.1). Catalysed by cytochrome P450 family 1 subfamily A1: CYP1A1; cytochrome P450 family 1 subfamily B1: CYP1B1 (100011610).
  Benzo[a]pyrene-7,8-oxide => Benzo[a]pyrene-7,8-dihydrodiol. Benzo[a]pyrene-7,8-oxide + H2O <=> Benzo[a]pyrene-7,8-dihydrodiol (R07082, EC 3.3.2.9). Catalysed by microsomal epoxide hydrolase: EPHX1.
  Benzo[a]pyrene-7,8-dihydrodiol => 7,8-Dihydro-7-hydroxy-8-S-glutathionyl-benzo[a]pyrene. Benzo[a]pyrene-7,8-dihydrodiol + Glutathione <=> 7,8-Dihydro-7-hydroxy-8-S-glutathionyl-benzo[a]pyrene + H2O (R07084, EC 2.5.1.18). Catalysed by glutathione S-transferase: GSTM1, GSTT2B, MGST1, 100022188, 100014035, GSTA3, GSTA4, MGST3, GSTM3, 100022164, MGST2, 100016934, 100015886; prostaglandin-H2 D-isomerase / glutathione transferase: HPGDS, synthase; glutathione S-transferase kappa 1: GSTK1, 103105104; glutathione S-transferase P: GSTP1.
  Benzo[a]pyrene-7,8-dihydrodiol => Benzo[a]pyrene-7,8-dihydrodiol-9,10-oxide. Benzo[a]pyrene-7,8-dihydrodiol + NADPH + Oxygen + H+ <=> Benzo[a]pyrene-7,8-dihydrodiol-9,10-oxide + NADP+ + H2O (R07085, EC 1.14.14.1). Catalysed by cytochrome P450 family 1 subfamily A1: CYP1A1; cytochrome P450 family 1 subfamily B1: CYP1B1.
  9-Hydroxybenzo[a]pyrene => 9-Hydroxybenzo[a]pyrene-4,5-oxide. 9-Hydroxybenzo[a]pyrene + NADPH + Oxygen + H+ <=> 9-Hydroxybenzo[a]pyrene-4,5-oxide + NADP+ + H2O (R07087, EC 1.14.14.1). Catalysed by cytochrome P450 family 1 subfamily A1: CYP1A1; cytochrome P450 family 1 subfamily B1: CYP1B1.
  Benzo[a]pyrene-4,5-oxide => 4,5-Dihydro-4-hydroxy-5-S-glutathionyl-benzo[a]pyrene. Benzo[a]pyrene-4,5-oxide + Glutathione <=> 4,5-Dihydro-4-hydroxy-5-S-glutathionyl-benzo[a]pyrene (R07083, EC 2.5.1.18). Catalysed by glutathione S-transferase: GSTM1, GSTT2B, MGST1, 100022188, 100014035, GSTA3, GSTA4, MGST3, GSTM3, 100022164, MGST2, 100016934, 100015886; prostaglandin-H2 D-isomerase / glutathione transferase: HPGDS, synthase; glutathione S-transferase kappa 1: GSTK1, 103105104; glutathione S-transferase P: GSTP1.
  Benzo[a]pyrene => Benzo[a]pyrene-4,5-oxide + Benzo[a]pyrene-9,10-oxide + Benzo[a]pyrene-7,8-oxide. Benzo[a]pyrene + NADPH + Oxygen + H+ <=> Benzo[a]pyrene-7,8-oxide + NADP+ + H2O (R07080, EC 1.14.14.1). Catalysed by cytochrome P450 family 1 subfamily A1: CYP1A1; cytochrome P450 family 1 subfamily B1: CYP1B1.
  Benzo[a]pyrene => Benzo[a]pyrene-4,5-oxide + Benzo[a]pyrene-9,10-oxide + Benzo[a]pyrene-7,8-oxide. Benzo[a]pyrene + NADPH + Oxygen + H+ <=> Benzo[a]pyrene-4,5-oxide + NADP+ + H2O (R07081, EC 1.14.14.1). Catalysed by cytochrome P450 family 1 subfamily A1: CYP1A1; cytochrome P450 family 1 subfamily B1: CYP1B1.
  1,1-Dichloroethylene => 2,2-Dichloroacetaldehyde. 1,1-Dichloroethylene + NADPH + Oxygen + H+ <=> 2,2-Dichloroacetaldehyde + NADP+ + H2O (R07088, EC 1.14.14.-). Catalysed by cytochrome P450 family 2 subfamily E1: 100015828.
  2,2-Dichloroacetaldehyde => S-(2,2-Dichloro-1-hydroxy)ethyl glutathione. 2,2-Dichloroacetaldehyde + Glutathione <=> S-(2,2-Dichloro-1-hydroxy)ethyl glutathione (R07091, EC 2.5.1.18). Catalysed by glutathione S-transferase: GSTM1, GSTT2B, MGST1, 100022188, 100014035, GSTA3, GSTA4, MGST3, GSTM3, 100022164, MGST2, 100016934, 100015886; prostaglandin-H2 D-isomerase / glutathione transferase: HPGDS, synthase; glutathione S-transferase kappa 1: GSTK1, 103105104; glutathione S-transferase P: GSTP1.
  1,1-Dichloroethylene => 1,1-Dichloroethylene epoxide. 1,1-Dichloroethylene + NADPH + Oxygen + H+ <=> 1,1-Dichloroethylene epoxide + NADP+ + H2O (R07089, EC 1.14.14.-). Catalysed by cytochrome P450 family 2 subfamily E1: 100015828.
  1,1-Dichloroethylene epoxide => 2-(S-Glutathionyl)acetyl chloride. 1,1-Dichloroethylene epoxide + Glutathione <=> 2-(S-Glutathionyl)acetyl chloride + Hydrochloric acid (R07092, EC 2.5.1.18). Catalysed by glutathione S-transferase: GSTM1, GSTT2B, MGST1, 100022188, 100014035, GSTA3, GSTA4, MGST3, GSTM3, 100022164, MGST2, 100016934, 100015886; prostaglandin-H2 D-isomerase / glutathione transferase: HPGDS, synthase; glutathione S-transferase kappa 1: GSTK1, 103105104; glutathione S-transferase P: GSTP1.
  2-(S-Glutathionyl)acetyl chloride => 2-(S-Glutathionyl)acetyl glutathione. 2-(S-Glutathionyl)acetyl chloride + Glutathione <=> 2-(S-Glutathionyl)acetyl glutathione + Hydrochloric acid (R07094, EC 2.5.1.18). Catalysed by glutathione S-transferase: GSTM1, GSTT2B, MGST1, 100022188, 100014035, GSTA3, GSTA4, MGST3, GSTM3, 100022164, MGST2, 100016934, 100015886; prostaglandin-H2 D-isomerase / glutathione transferase: HPGDS, synthase; glutathione S-transferase kappa 1: GSTK1, 103105104; glutathione S-transferase P: GSTP1.
  1,1-Dichloroethylene => Chloroacetyl chloride. 1,1-Dichloroethylene + NADPH + Oxygen + H+ <=> Chloroacetyl chloride + NADP+ + H2O (R07090, EC 1.14.14.-). Catalysed by cytochrome P450 family 2 subfamily E1: 100015828.
  Chloroacetyl chloride => S-(2-Chloroacetyl)glutathione. Chloroacetyl chloride + Glutathione <=> S-(2-Chloroacetyl)glutathione + Hydrochloric acid (R07093, EC 2.5.1.18). Catalysed by glutathione S-transferase: GSTM1, GSTT2B, MGST1, 100022188, 100014035, GSTA3, GSTA4, MGST3, GSTM3, 100022164, MGST2, 100016934, 100015886; prostaglandin-H2 D-isomerase / glutathione transferase: HPGDS, synthase; glutathione S-transferase kappa 1: GSTK1, 103105104; glutathione S-transferase P: GSTP1.
  Trichloroethene => TCE epoxide. Trichloroethene + NADPH + Oxygen + H+ <=> TCE epoxide + NADP+ + H2O (R07098, EC 1.14.14.1, 1.14.14.-). Catalysed by cytochrome P450 family 1 subfamily A1: CYP1A1; cytochrome P450 family 1 subfamily A2: 100029908; cytochrome P450 family 2 subfamily E1: 100015828.
  Trichloroethene <=> Chloral. Trichloroethene + NADPH + Oxygen + H+ <=> Chloral + NADP+ + H2O (R07099, EC 1.14.14.1, 1.14.14.-). Catalysed by cytochrome P450 family 1 subfamily A1: CYP1A1; cytochrome P450 family 1 subfamily A2: 100029908; cytochrome P450 family 2 subfamily E1: 100015828.
  Chloral hydrate => Trichloroacetate. Chloral hydrate + NAD+ <=> Trichloroacetate + NADH + H+ (R07104, EC 1.2.1.5). Catalysed by aldehyde dehydrogenase (NAD(P)+): ALDH3B1 (100010416), ALDH3A1 (100020131), 100020100.
  Chloral hydrate => Trichloroethanol. Chloral hydrate + NADH + H+ <=> Trichloroethanol + NAD+ + H2O (R07105, EC 1.1.1.1). Catalysed by S-(hydroxymethyl)glutathione dehydrogenase / alcohol dehydrogenase: ADH5 (100618327); alcohol dehydrogenase 1/7: 100015889, 100015820, ADH7 (100015858), 100015779.
  Trichloroethanol <=> Trichloroethanol glucuronide. Trichloroethanol + UDP-glucuronate <=> Trichloroethanol glucuronide + UDP (R07106, EC 2.4.1.17). Catalysed by glucuronosyltransferase: UGT2A1 (100010818), 100025642, 100025419, 100025445, 100025470.
  Trichloroethanol => Trichloroacetate. Trichloroethanol + 2 NADPH + 2 Oxygen + 2 H+ <=> Trichloroacetate + 2 NADP+ + 3 H2O (R07107, EC 1.14.14.-). Catalysed by cytochrome P450 family 2 subfamily E1: 100015828.
  Trichloroethene => S-(1,2-Dichlorovinyl)glutathione. Trichloroethene + Glutathione <=> S-(1,2-Dichlorovinyl)glutathione + Hydrochloric acid (R07100, EC 2.5.1.18). Catalysed by glutathione S-transferase: GSTM1, GSTT2B, MGST1, 100022188, 100014035, GSTA3, GSTA4, MGST3, GSTM3, 100022164, MGST2, 100016934, 100015886; prostaglandin-H2 D-isomerase / glutathione transferase: HPGDS, synthase; glutathione S-transferase kappa 1: GSTK1, 103105104; glutathione S-transferase P: GSTP1.
  1,2-Dibromoethane => 2-Bromoacetaldehyde. 1,2-Dibromoethane + NADPH + Oxygen + H+ <=> 2-Bromoacetaldehyde + NADP+ + H2O + Hydrobromic acid (R07112, EC 1.14.14.-). Catalysed by cytochrome P450 family 2 subfamily E1: 100015828.
  2-Bromoacetaldehyde => S-(Formylmethyl)glutathione. 2-Bromoacetaldehyde + Glutathione <=> S-(Formylmethyl)glutathione + Hydrobromic acid (R07116, EC 2.5.1.18). Catalysed by glutathione S-transferase: GSTM1, GSTT2B, MGST1, 100022188, 100014035, GSTA3, GSTA4, MGST3, GSTM3, 100022164, MGST2, 100016934, 100015886; prostaglandin-H2 D-isomerase / glutathione transferase: HPGDS, synthase; glutathione S-transferase kappa 1: GSTK1, 103105104; glutathione S-transferase P: GSTP1.
  1,2-Dibromoethane => Glutathione episulfonium ion. 1,2-Dibromoethane + Glutathione + H+ <=> Glutathione episulfonium ion + 2 Hydrobromic acid (R07113, EC 2.5.1.18). Catalysed by glutathione S-transferase: GSTM1, GSTT2B, MGST1, 100022188, 100014035, GSTA3, GSTA4, MGST3, GSTM3, 100022164, MGST2, 100016934, 100015886; prostaglandin-H2 D-isomerase / glutathione transferase: HPGDS, synthase; glutathione S-transferase kappa 1: GSTK1, 103105104; glutathione S-transferase P: GSTP1.
  Aflatoxin B1 => Aflatoxin M1. Aflatoxin B1 + Oxygen + NADPH + H+ <=> Aflatoxin M1 + H2O + NADP+ (R09405, EC 1.14.14.1). Catalysed by cytochrome P450 family 1 subfamily A2: 100029908.
  Aflatoxin B1 => Aflatoxin B1-endo-8,9-epoxide. Aflatoxin B1 + Oxygen + NADPH + H+ <=> Aflatoxin B1-endo-8,9-epoxide + H2O + NADP+ (R09407, EC 1.14.14.1). Catalysed by cytochrome P450 family 1 subfamily A2: 100029908.
  Aflatoxin B1 => Aflatoxin B1-exo-8,9-epoxide. Aflatoxin B1 + Oxygen + NADPH + H+ <=> Aflatoxin B1-exo-8,9-epoxide + H2O + NADP+ (R09408, EC 1.14.14.1). Catalysed by cytochrome P450 family 1 subfamily A2: 100029908.
  Aflatoxin B1-exo-8,9-epoxide => Aflatoxin B1exo-8,9-epoxide-GSH. Aflatoxin B1-exo-8,9-epoxide + Glutathione <=> Aflatoxin B1exo-8,9-epoxide-GSH (R09409, EC 2.5.1.18). Catalysed by glutathione S-transferase: GSTM1, GSTT2B, MGST1, 100022188, 100014035, GSTA3, GSTA4, MGST3, GSTM3, 100022164, MGST2, 100016934, 100015886; prostaglandin-H2 D-isomerase / glutathione transferase: HPGDS, synthase; glutathione S-transferase kappa 1: GSTK1, 103105104; glutathione S-transferase P: GSTP1.
  Aflatoxin B1-exo-8,9-epoxide => Aflatoxin B1 diol. Aflatoxin B1-exo-8,9-epoxide + H2O <=> Aflatoxin B1 diol (R09410, EC 3.3.2.9). Catalysed by microsomal epoxide hydrolase: EPHX1.
  Aflatoxin B1 dialdehyde <=> 1,2,3,4-Tetrahydro-alpha,7-dihydroxy-beta-(hydroxymethyl)-9-methoxy-3,4-dioxocyclopenta[c][1]benzopyran-6-propanal (R09412). Catalysed by aflatoxin B1 aldehyde reductase: AKR7A2 (100027677), 100027693.
  1,2,3,4-Tetrahydro-alpha,7-dihydroxy-beta-(hydroxymethyl)-9-methoxy-3,4-dioxocyclopenta[c][1]benzopyran-6-propanal <=> 6-[2,3-Dihydroxy-1-(hydroxymethyl)propyl]-1,2-dihydro-7-hydroxy-9-methoxy-cyclopenta[c][1]benzopyran-3,4-dione (R09414). Catalysed by aflatoxin B1 aldehyde reductase: AKR7A2, 100027693.
  Aflatoxin B1 dialdehyde <=> alpha-(1,2-Dihydroxyethyl)-1,2,3,4-tetrahydro-7-hydroxy-9-methoxy-3,4-dioxocyclopenta[c][1]benzopyran-6-acetaldehyde (R09413). Catalysed by aflatoxin B1 aldehyde reductase: AKR7A2, 100027693.
  alpha-(1,2-Dihydroxyethyl)-1,2,3,4-tetrahydro-7-hydroxy-9-methoxy-3,4-dioxocyclopenta[c][1]benzopyran-6-acetaldehyde <=> 6-[2,3-Dihydroxy-1-(hydroxymethyl)propyl]-1,2-dihydro-7-hydroxy-9-methoxy-cyclopenta[c][1]benzopyran-3,4-dione (R09415). Catalysed by aflatoxin B1 aldehyde reductase: AKR7A2, 100027693.
  7,12-Dimethylbenz[a]anthracene => 1a,11b-Dihydro-4,9-dimethylbenz[a]anthra[3,4-b]oxirene. 7,12-Dimethylbenz[a]anthracene + Oxygen + NADPH + H+ <=> 1a,11b-Dihydro-4,9-dimethylbenz[a]anthra[3,4-b]oxirene + H2O + NADP+ (R09416, EC 1.14.14.1). Catalysed by cytochrome P450 family 1 subfamily B1: CYP1B1.
  1a,11b-Dihydro-4,9-dimethylbenz[a]anthra[3,4-b]oxirene => trans-3,4-Dihydro-3,4-dihydroxy-7,12-dimethylbenz[a]anthracene. 1a,11b-Dihydro-4,9-dimethylbenz[a]anthra[3,4-b]oxirene + H2O <=> trans-3,4-Dihydro-3,4-dihydroxy-7,12-dimethylbenz[a]anthracene (R09417, EC 3.3.2.9). Catalysed by microsomal epoxide hydrolase: EPHX1.
  trans-3,4-Dihydro-3,4-dihydroxy-7,12-dimethylbenz[a]anthracene => (1aalpha,2beta,3alpha,11calpha)-1a,2,3,11c-Tetrahydro-6,11-dimethylbenzo[6,7]phenanthro[3,4-b]oxirene-2,3-diol. trans-3,4-Dihydro-3,4-dihydroxy-7,12-dimethylbenz[a]anthracene + Oxygen + NADPH + H+ <=> (1aalpha,2beta,3alpha,11calpha)-1a,2,3,11c-Tetrahydro-6,11-dimethylbenzo[6,7]phenanthro[3,4-b]oxirene-2,3-diol + H2O + NADP+ (R09418, EC 1.14.14.1). Catalysed by cytochrome P450 family 1 subfamily A1: CYP1A1; cytochrome P450 family 1 subfamily B1: CYP1B1.
  4-(N-Nitrosomethylamino)-1-(3-pyridyl)-1-butanone => 4-(Methylnitrosamino)-1-(3-pyridyl)-1-butanol. 4-(N-Nitrosomethylamino)-1-(3-pyridyl)-1-butanone + NADPH + H+ <=> 4-(Methylnitrosamino)-1-(3-pyridyl)-1-butanol + NADP+ (R09420, EC 1.1.1.184). Catalysed by carbonyl reductase 1: 100015233, 100015103, 100015187; carbonyl reductase 2: 100025250.
  Links 4-(Methylnitrosamino)-1-(3-pyridyl)-1-butanol and 4-(Methylnitrosamino)-1-(3-pyridyl)-1-butanol glucuronide. 4-(Methylnitrosamino)-1-(3-pyridyl)-1-butanol + UDP-glucuronate <=> 4-(Methylnitrosamino)-1-(3-pyridyl)-1-butanol glucuronide + UDP (R09426, EC 2.4.1.17). Catalysed by glucuronosyltransferase: UGT2A1, 100025642, 100025419, 100025445, 100025470.
  Links 4-(Methylnitrosamino)-1-(3-pyridyl)-1-butanol and NNAL-N-glucuronide. 4-(Methylnitrosamino)-1-(3-pyridyl)-1-butanol + UDP-glucuronate <=> NNAL-N-glucuronide + UDP (R09427, EC 2.4.1.17). Catalysed by glucuronosyltransferase: UGT2A1, 100025642, 100025419, 100025445, 100025470.
  4-(N-Nitrosomethylamino)-1-(3-pyridyl)-1-butanone => 4-[(Hydroxymethyl)nitrosoamino]-1-(3-pyridinyl)-1-butanone. 4-(N-Nitrosomethylamino)-1-(3-pyridyl)-1-butanone + Oxygen + NADPH + H+ <=> 4-[(Hydroxymethyl)nitrosoamino]-1-(3-pyridinyl)-1-butanone + H2O + NADP+ (R09421, EC 1.14.14.-). Catalysed by cytochrome P450 family 2 subfamily E1: 100015828.
  4-(N-Nitrosomethylamino)-1-(3-pyridyl)-1-butanone => 4-Hydroxy-4-(methylnitrosoamino)-1-(3-pyridinyl)-1-butanone. 4-(N-Nitrosomethylamino)-1-(3-pyridyl)-1-butanone + Oxygen + NADPH + H+ <=> 4-Hydroxy-4-(methylnitrosoamino)-1-(3-pyridinyl)-1-butanone + H2O + NADP+ (R09423, EC 1.14.14.1). Catalysed by cytochrome P450 family 1 subfamily A1: CYP1A1.
  7,12-Dimethylbenz[a]anthracene => 7-Hydroxymethyl-12-methylbenz[a]anthracene. 7,12-Dimethylbenz[a]anthracene + Oxygen + NADPH + H+ <=> 7-Hydroxymethyl-12-methylbenz[a]anthracene + H2O + NADP+ (R09441, EC 1.14.14.-). Catalysed by cytochrome P450 family 2 subfamily B6: 100018958.
  7-Hydroxymethyl-12-methylbenz[a]anthracene => 7-Hydroxymethyl-12-methylbenz[a]anthracene sulfate. 7-Hydroxymethyl-12-methylbenz[a]anthracene + 3'-Phosphoadenylyl sulfate <=> 7-Hydroxymethyl-12-methylbenz[a]anthracene sulfate + Adenosine 3',5'-bisphosphate (R09444, EC 2.8.2.14). Catalysed by bile-salt sulfotransferase: 100018596, 100018631.
  7,12-Dimethylbenz[a]anthracene => 7,12-Dimethylbenz[a]anthracene 5,6-oxide. 7,12-Dimethylbenz[a]anthracene + Oxygen + NADPH + H+ <=> 7,12-Dimethylbenz[a]anthracene 5,6-oxide + H2O + NADP+ (R09442, EC 1.14.14.1). Catalysed by cytochrome P450 family 1 subfamily A1: CYP1A1; cytochrome P450 family 1 subfamily B1: CYP1B1.
  7,12-Dimethylbenz[a]anthracene 5,6-oxide => trans-5,6-Dihydro-5,6-dihydroxy-7,12-dimethylbenz[a]anthracene. 7,12-Dimethylbenz[a]anthracene 5,6-oxide + H2O <=> trans-5,6-Dihydro-5,6-dihydroxy-7,12-dimethylbenz[a]anthracene (R09443, EC 3.3.2.9). Catalysed by microsomal epoxide hydrolase: EPHX1.
